Organism: Oceanodroma tethys. Proteins placed by automatic annotation (unreviewed entries).

Sub-pathway: (R)-noradrenaline from dopamine
Step 1 of 1: dopamine beta-monooxygenase (EC 1.14.17.1). Genes: Dbh (HYDTET_R13584, A0A7K9MLH4)
  dopamine + 2 L-ascorbate + O2 = (R)-noradrenaline + 2 monodehydro-L-ascorbate radical + H2O [RHEA:19117]

Pathway: (R)-noradrenaline biosynthesis (catecholamine biosynthesis) in Oceanodroma tethys.
